Biotin metabolism - Pseudomonas agarici
KEGG pathway pagb00780
Organism: Pseudomonas agarici (Prokaryotes > Bacteria > other Gammaproteobacteria > Pseudomonas)
Genes are placed on KEGG's reference pathway by orthology. The organism may not use every step.
Only part of this genome's gene assignments is listed here.
Class: Metabolism > Metabolism of cofactors and vitamins

Biotin (vitamin H or vitamin B7) is the essential cofactor of biotin-dependent carboxylases, such as pyruvate carboxylase and acetyl-CoA carboxylase. Mammals cannot synthesize biotin, while in bacteria, fungi, and plants it is synthesized from pimelate thioester through different pathways. In E. coli and many organisms, pimelate thioester is derived from malonyl-ACP. The pathway starts with the methylation to malonyl-ACP methyl ester, followed by the fatty acid chain elongation cycle to form pimeloyl-ACP methyl ester, which is then demethylated to form pimeloyl-ACP. Pimeloyl-ACP is converted to biotin through the final four steps in the biotin bicyclic ring assembly, which are conserved among biotin-producing organisms. In B. subtilis, biotin is derived from pimeloyl-ACP formed by oxidative cleavage of long-chain acyl-ACPs. Some bacteria synthesize biotin from pimeloyl-CoA derived from pimelate. Biotin is covalently attached to biotin-dependent carboxylase by biotin protein ligase, also known as holocarboxylase synthase in mammals, to form an active holocarboxylase. After degradation of the biotinylated carboxylase into biocytin, it is further degraded by biotinidase to release free biotin, which is recycled in holocarboxylase synthesis. Biotin is catabolized by beta-oxidation of the valeric acid side chain or oxidation of sulfur in the heterocyclic ring.

## Pimeloyl-ACP biosynthesis, BioC-BioH pathway, malonyl-ACP => pimeloyl-ACP (module M00572, partly present)
Step 1: Malonyl-[acyl-carrier protein] => Malonyl-[acp] methyl ester. S-Adenosyl-L-methionine + Malonyl-[acyl-carrier protein] <=> S-Adenosyl-L-homocysteine + Malonyl-[acp] methyl ester (R09543, EC 2.1.1.197). Catalysed by malonyl-CoA O-methyltransferase: AWM79_00565.
Step 2: Malonyl-[acp] methyl ester => 3-Ketoglutaryl-[acp] methyl ester. Malonyl-[acp] methyl ester + Malonyl-[acyl-carrier protein] <=> 3-Ketoglutaryl-[acp] methyl ester + CO2 + Acyl-carrier protein (R10115, EC 2.3.1.41). Catalysed by 3-oxoacyl-[acyl-carrier-protein] synthase I: AWM79_20055.
Step 3: 3-Ketoglutaryl-[acp] methyl ester => 3-Hydroxyglutaryl-[acp] methyl ester. Reaction R10116.
Step 4: 3-Hydroxyglutaryl-[acp] methyl ester => Enoylglutaryl-[acp] methyl ester. 3-Hydroxyglutaryl-[acp] methyl ester <=> Enoylglutaryl-[acp] methyl ester + H2O (R10117, EC 4.2.1.59). Catalysed by 3-hydroxyacyl-[acyl-carrier-protein] dehydratase: AWM79_04205.
Step 5: Enoylglutaryl-[acp] methyl ester => Glutaryl-[acp] methyl ester. Reaction R10118.
Step 6: Glutaryl-[acp] methyl ester => 3-Ketopimeloyl-[acp] methyl ester. Glutaryl-[acp] methyl ester + Malonyl-[acyl-carrier protein] <=> 3-Ketopimeloyl-[acp] methyl ester + CO2 + Acyl-carrier protein (R10119, EC 2.3.1.41). Catalysed by 3-oxoacyl-[acyl-carrier-protein] synthase I: AWM79_20055.
Step 7: 3-Ketopimeloyl-[acp] methyl ester => 3-Hydroxypimeloyl-[acp] methyl ester. Reaction R10120.
Step 8: 3-Hydroxypimeloyl-[acp] methyl ester => Enoylpimeloyl-[acp] methyl ester. 3-Hydroxypimeloyl-[acp] methyl ester <=> Enoylpimeloyl-[acp] methyl ester + H2O (R10121, EC 4.2.1.59). Catalysed by 3-hydroxyacyl-[acyl-carrier-protein] dehydratase: AWM79_04205.
Step 9: Enoylpimeloyl-[acp] methyl ester => Pimeloyl-[acyl-carrier protein] methyl ester. Reaction R10122.
Step 10: Pimeloyl-[acyl-carrier protein] methyl ester => Pimeloyl-[acyl-carrier protein]. Reaction R09725.
